One subsystem of Hypericibacter-adhaerens (paromita98/RECONSTRUCTION-OF-GENOME-SCALE-METABOLIC-MODEL), a genome-scale metabolic model of Hypericibacter adhaerens: 25 reactions and 16 genes.

1. (3R)-3-Hydroxypalmitoyl-[acyl-carrier-protein]:NADP+ oxidoreductase, EC 2.3.1.86
   NADP + R-3-hydroxypalmitoyl-acyl-carrierprotein- <-> H+ + NADPH + 3-oxohexadecanoyl-acp  (cytosol)
   Genes: NZ_CP042582_1_1697096_1695576 or NZ_CP042582_1_1995473_1993839 or NZ_CP042582_1_2421667_2423262 or NZ_CP042582_1_289610_288066 or NZ_CP042582_1_3287269_3285674 or NZ_CP042582_1_3499693_3498959 or NZ_CP042582_1_4995552_4996958 or NZ_CP042582_1_5306979_5308640 or NZ_CP042582_1_5761636_5760167
   KEGG R04543; MetaNetX MNXR94946

2. (3R)-3-Hydroxyhexanoyl-[acyl-carrier-protein]:NADP+ oxidoreductase, EC 2.3.1.86
   NADP + D-3-Hydroxyhexanoyl-[acp] <-> H+ + NADPH + 3-Oxohexanoyl-[acp]  (cytosol)
   Genes: NZ_CP042582_1_1697096_1695576 or NZ_CP042582_1_1995473_1993839 or NZ_CP042582_1_2421667_2423262 or NZ_CP042582_1_289610_288066 or NZ_CP042582_1_3287269_3285674 or NZ_CP042582_1_3499693_3498959 or NZ_CP042582_1_4995552_4996958 or NZ_CP042582_1_5306979_5308640 or NZ_CP042582_1_5761636_5760167
   KEGG R04953; MetaNetX MNXR94952

3. (3R)-3-Hydroxybutanoyl-[acyl-carrier protein]:NADP+ oxidoreductase, EC 2.3.1.86
   NADP + (R)-3-Hydroxybutanoyl-[acyl-carrier protein] <-> H+ + NADPH + Acetoacetyl-ACP  (cytosol)
   Genes: NZ_CP042582_1_1697096_1695576 or NZ_CP042582_1_1995473_1993839 or NZ_CP042582_1_2421667_2423262 or NZ_CP042582_1_289610_288066 or NZ_CP042582_1_3287269_3285674 or NZ_CP042582_1_3499693_3498959 or NZ_CP042582_1_4995552_4996958 or NZ_CP042582_1_5306979_5308640 or NZ_CP042582_1_5761636_5760167
   KEGG R04533; MetaNetX MNXR94951

4. (3R)-3-Hydroxydodecanoyl-[acyl-carrier-protein]:NADP+ oxidoreductase, EC 2.3.1.86
   NADP + D-3-Hydroxydodecanoyl-[acp] <-> H+ + NADPH + 3-oxododecanoyl-acp  (cytosol)
   Genes: NZ_CP042582_1_1697096_1695576 or NZ_CP042582_1_1995473_1993839 or NZ_CP042582_1_2421667_2423262 or NZ_CP042582_1_289610_288066 or NZ_CP042582_1_3287269_3285674 or NZ_CP042582_1_3499693_3498959 or NZ_CP042582_1_4995552_4996958 or NZ_CP042582_1_5306979_5308640 or NZ_CP042582_1_5761636_5760167
   KEGG R04964; MetaNetX MNXR94942

5. (3R)-3-Hydroxyoctanoyl-[acyl-carrier-protein]:NADP+ oxidoreductase, EC 2.3.1.86
   NADP + (R)-3-Hydroxyoctanoyl-[acyl-carrier protein] <-> H+ + NADPH + 3-oxooctanoyl-acp  (cytosol)
   Genes: NZ_CP042582_1_1697096_1695576 or NZ_CP042582_1_1995473_1993839 or NZ_CP042582_1_2421667_2423262 or NZ_CP042582_1_289610_288066 or NZ_CP042582_1_3287269_3285674 or NZ_CP042582_1_3499693_3498959 or NZ_CP042582_1_4995552_4996958 or NZ_CP042582_1_5306979_5308640 or NZ_CP042582_1_5761636_5760167
   KEGG R04536; MetaNetX MNXR94953

6. (3R)-3-Hydroxytetradecanoyl-[acyl-carrier-protein]:NADP+ oxidoreductase, EC 2.3.1.86
   NADP + HMA <-> H+ + NADPH + 3-oxotetradecanoyl-acp  (cytosol)
   Genes: NZ_CP042582_1_1697096_1695576 or NZ_CP042582_1_1995473_1993839 or NZ_CP042582_1_2421667_2423262 or NZ_CP042582_1_289610_288066 or NZ_CP042582_1_3287269_3285674 or NZ_CP042582_1_3499693_3498959 or NZ_CP042582_1_4995552_4996958 or NZ_CP042582_1_5306979_5308640 or NZ_CP042582_1_5761636_5760167
   KEGG R04566; MetaNetX MNXR94944

7. Octanoyl-[acyl-carrier protein]:malonyl-[acyl-carrier-protein] C-acyltransferase (decarboxylating), EC 2.3.1.179, 2.3.1.41
   H+ + Octanoyl-ACP + Malonyl-acyl-carrierprotein- -> CO2 + 3-oxodecanoyl-acp + ACP  (cytosol)
   Genes: NZ_CP042582_1_1431683_1432903 or NZ_CP042582_1_1697096_1695576 or NZ_CP042582_1_1912741_1911539 or NZ_CP042582_1_1995473_1993839 or NZ_CP042582_1_2421667_2423262 or NZ_CP042582_1_289610_288066 or NZ_CP042582_1_3019365_3018400 or NZ_CP042582_1_3287269_3285674 or NZ_CP042582_1_3325721_3324504 or NZ_CP042582_1_3498466_3497210 or NZ_CP042582_1_4995552_4996958 or NZ_CP042582_1_5306979_5308640 or NZ_CP042582_1_5761636_5760167
   KEGG R04960; MetaNetX MNXR109251

8. (3R)-3-Hydroxydecanoyl-[acyl-carrier-protein]:NADP+ oxidoreductase, EC 2.3.1.86
   H+ + NADPH + 3-oxodecanoyl-acp -> NADP + (R)-3-Hydroxydecanoyl-[acyl-carrier protein]  (cytosol)
   Genes: NZ_CP042582_1_1697096_1695576 or NZ_CP042582_1_1995473_1993839 or NZ_CP042582_1_2421667_2423262 or NZ_CP042582_1_289610_288066 or NZ_CP042582_1_3287269_3285674 or NZ_CP042582_1_3499693_3498959 or NZ_CP042582_1_4995552_4996958 or NZ_CP042582_1_5306979_5308640 or NZ_CP042582_1_5761636_5760167
   KEGG R04534; MetaNetX MNXR94941

9. Tetradecanoyl-[acyl-carrier protein]:malonyl-[acyl-carrier-protein] C-acyltransferase (decarboxylating), EC 2.3.1.179, 2.3.1.41
   H+ + Myristoyl-ACP + Malonyl-acyl-carrierprotein- -> CO2 + 3-oxohexadecanoyl-acp + ACP  (cytosol)
   Genes: NZ_CP042582_1_1431683_1432903 or NZ_CP042582_1_1697096_1695576 or NZ_CP042582_1_1912741_1911539 or NZ_CP042582_1_1995473_1993839 or NZ_CP042582_1_2421667_2423262 or NZ_CP042582_1_289610_288066 or NZ_CP042582_1_3019365_3018400 or NZ_CP042582_1_3287269_3285674 or NZ_CP042582_1_3325721_3324504 or NZ_CP042582_1_3498466_3497210 or NZ_CP042582_1_4995552_4996958 or NZ_CP042582_1_5306979_5308640 or NZ_CP042582_1_5761636_5760167
   KEGG R04968; MetaNetX MNXR109257

10. dodecanoyl-[acyl-carrier-protein]:malonyl-[acyl-carrier-protein] C-acyltransferase (decarboxylating), EC 2.3.1.179, 2.3.1.41
   H+ + Dodecanoyl-ACP + Malonyl-acyl-carrierprotein- -> CO2 + 3-oxotetradecanoyl-acp + ACP  (cytosol)
   Genes: NZ_CP042582_1_1431683_1432903 or NZ_CP042582_1_1697096_1695576 or NZ_CP042582_1_1912741_1911539 or NZ_CP042582_1_1995473_1993839 or NZ_CP042582_1_2421667_2423262 or NZ_CP042582_1_289610_288066 or NZ_CP042582_1_3019365_3018400 or NZ_CP042582_1_3287269_3285674 or NZ_CP042582_1_3325721_3324504 or NZ_CP042582_1_3498466_3497210 or NZ_CP042582_1_4995552_4996958 or NZ_CP042582_1_5306979_5308640 or NZ_CP042582_1_5761636_5760167
   KEGG R04726; MetaNetX MNXR109082

11. butyryl-[acyl-carrier protein]:malonyl-[acyl-carrier-protein] C-acyltransferase (decarboxylating), EC 2.3.1.179, 2.3.1.41
   H+ + Butyryl-ACP + Malonyl-acyl-carrierprotein- -> CO2 + 3-Oxohexanoyl-[acp] + ACP  (cytosol)
   Genes: NZ_CP042582_1_1431683_1432903 or NZ_CP042582_1_1697096_1695576 or NZ_CP042582_1_1912741_1911539 or NZ_CP042582_1_1995473_1993839 or NZ_CP042582_1_2421667_2423262 or NZ_CP042582_1_289610_288066 or NZ_CP042582_1_3019365_3018400 or NZ_CP042582_1_3287269_3285674 or NZ_CP042582_1_3325721_3324504 or NZ_CP042582_1_3498466_3497210 or NZ_CP042582_1_4995552_4996958 or NZ_CP042582_1_5306979_5308640 or NZ_CP042582_1_5761636_5760167
   KEGG R04952; MetaNetX MNXR109245

12. Acyl-[acyl-carrier-protein]:malonyl-[acyl-carrier-protein] C-acyltransferase (decarboxylating), EC 2.3.1.179, 2.3.1.41
   H+ + Malonyl-acyl-carrierprotein- + Acetyl-ACP -> CO2 + Acetoacetyl-ACP + ACP  (cytosol)
   Genes: NZ_CP042582_1_1431683_1432903 or NZ_CP042582_1_1697096_1695576 or NZ_CP042582_1_1912741_1911539 or NZ_CP042582_1_1995473_1993839 or NZ_CP042582_1_2421667_2423262 or NZ_CP042582_1_289610_288066 or NZ_CP042582_1_3019365_3018400 or NZ_CP042582_1_3287269_3285674 or NZ_CP042582_1_3325721_3324504 or NZ_CP042582_1_3498466_3497210 or NZ_CP042582_1_4995552_4996958 or NZ_CP042582_1_5306979_5308640 or NZ_CP042582_1_5761636_5760167
   KEGG R04355; MetaNetX MNXR100912

13. Decanoyl-[acyl-carrier protein]:malonyl-[acyl-carrier-protein] C-acyltransferase (decarboxylating), EC 2.3.1.179, 2.3.1.41
   H+ + Decanoyl-ACP + Malonyl-acyl-carrierprotein- -> CO2 + 3-oxododecanoyl-acp + ACP  (cytosol)
   Genes: NZ_CP042582_1_1431683_1432903 or NZ_CP042582_1_1697096_1695576 or NZ_CP042582_1_1912741_1911539 or NZ_CP042582_1_1995473_1993839 or NZ_CP042582_1_2421667_2423262 or NZ_CP042582_1_289610_288066 or NZ_CP042582_1_3019365_3018400 or NZ_CP042582_1_3287269_3285674 or NZ_CP042582_1_3325721_3324504 or NZ_CP042582_1_3498466_3497210 or NZ_CP042582_1_4995552_4996958 or NZ_CP042582_1_5306979_5308640 or NZ_CP042582_1_5761636_5760167
   KEGG R04963; MetaNetX MNXR109254

14. hexanoyl-[acyl-carrier protein]:malonyl-[acyl-carrier-protein] C-acyltransferase (decarboxylating), EC 2.3.1.179, 2.3.1.41
   H+ + Hexanoyl-ACP + Malonyl-acyl-carrierprotein- -> CO2 + 3-oxooctanoyl-acp + ACP  (cytosol)
   Genes: NZ_CP042582_1_1431683_1432903 or NZ_CP042582_1_1697096_1695576 or NZ_CP042582_1_1912741_1911539 or NZ_CP042582_1_1995473_1993839 or NZ_CP042582_1_2421667_2423262 or NZ_CP042582_1_289610_288066 or NZ_CP042582_1_3019365_3018400 or NZ_CP042582_1_3287269_3285674 or NZ_CP042582_1_3325721_3324504 or NZ_CP042582_1_3498466_3497210 or NZ_CP042582_1_4995552_4996958 or NZ_CP042582_1_5306979_5308640 or NZ_CP042582_1_5761636_5760167
   KEGG R04957; MetaNetX MNXR109248

15. Dodecanoyl-[acyl-carrier-protein] hydrolase, EC 3.1.2.21
   H2O + Dodecanoyl-ACP -> H+ + ACP + ddca  (cytosol)
   Genes: NZ_CP042582_1_1708178_1706007 or NZ_CP042582_1_757446_759527
   KEGG R04014; MetaNetX MNXR108591

16. 3-oxoacyl-[acyl-carrier-protein] reductase (n-C12:1), EC 1.1.1.100
   H+ + NADPH + 3-oxo-cis-dodec-5-enoyl-[acyl-carrier protein] <-> NADP + (R)-3-hydroxy-cis-dodec-5-enoyl-[acyl-carrier protein]  (cytosol)
   Genes: NZ_CP042582_1_3499693_3498959

17. 3-oxoacyl-[acyl-carrier-protein] reductase (n-C14:1), EC 1.1.1.100
   H+ + NADPH + 3-oxo-cis-myristol-7-eoyl-[acyl-carrier protein] <-> NADP + (R)-3-hydroxy-cis-myristol-7-eoyl-[acyl-carrier protein]  (cytosol)
   Genes: NZ_CP042582_1_3499693_3498959

18. 3-oxoacyl-[acyl-carrier-protein] reductase (n-C16:1), EC 1.1.1.100
   H+ + NADPH + 3-oxo-cis-palm-9-eoyl-[acyl-carrier protein] <-> NADP + (R)-3-hydroxy-cis-palm-9-eoyl-[acyl-carrier protein]  (cytosol)
   Genes: NZ_CP042582_1_3499693_3498959

19. 3-oxoacyl-[acyl-carrier-protein] reductase (n-C18:0), EC 1.1.1.100
   H+ + NADPH + 3-Oxooctadecanoyl-[acyl-carrier protein] <-> NADP + R-3-Hydroxyoctadecanoyl-acyl-carrierprotein-  (cytosol)
   Genes: NZ_CP042582_1_3499693_3498959

20. 3-oxoacyl-[acyl-carrier-protein] reductase (n-C18:1), EC 1.1.1.100
   H+ + NADPH + 3-oxo-cis-vacc-11-enoyl-[acyl-carrier protein] <-> NADP + (R)-3-hydroxy-cis-vacc-11-enoyl-[acyl-carrier protein]  (cytosol)
   Genes: NZ_CP042582_1_3499693_3498959

21. fatty-acyl-ACP hydrolase, EC 3.1.2.14
   H2O + Decanoyl-ACP -> H+ + ACP + Decanoate  (cytosol)
   KEGG R08158; MetaNetX MNXR111735

22. fatty-acyl-ACP hydrolase, EC 3.1.2.14
   H2O + Myristoyl-ACP -> H+ + ACP + Myristic acid  (cytosol)
   KEGG R08159; MetaNetX MNXR111736

23. fatty-acyl-ACP hydrolase, EC 3.1.2.14
   H2O + Octanoyl-ACP -> H+ + ACP + octanoate  (cytosol)
   KEGG R08157; MetaNetX MNXR111734

24. fatty-acyl-ACP hydrolase, EC 3.1.2.14
   H2O + Octadecanoyl-ACP -> H+ + ACP + ocdca  (cytosol)

25. RXN-9548, EC 3.1.2.14
   H2O + Stearoyl-[acyl-carrier protein] -> H+ + ACP + ocdca  (cytosol)

Subsystem: petroselinate biosynthesis